Gut microbiome atlas model msp_1478: Vitamin B6 metabolism
Organism: unclassified Lachnospiraceae (metagenomic species pangenome msp_1478)
3 reactions.
The model file names no subsystems; reactions are grouped by the subsystem or pathway that their identifiers have in BiGG, VMH, KEGG or MetaCyc, so a group may be only a fragment of its pathway.

1. ATP:pyridoxal 5'-phosphotransferase (rxn00124), EC 2.7.1.35
   ATP + Pyridoxal => ADP + Pyridoxal phosphate  (cytosol)

2. ATP:pyridoxal 5'-phosphotransferase (rxn01396), EC 2.7.1.35
   ATP + Pyridoxol => ADP + Pyridoxine phosphate  (cytosol)

3. ATP:pyridoxal 5'-phosphotransferase (rxn01807), EC 2.7.1.35
   ATP + PM => ADP + Pyridoxamine phosphate  (cytosol)